Organism: Spirodela polyrhiza
Source: MapMan bin assignment (PLAZA 5.0)

Genes assigned to this bin (1):
- Spipo9G0009600

MapMan bin: Protein biosynthesis > ribosome biogenesis > large ribosomal subunit (LSU) > LSU processome > pre-60S ribosomal subunit nuclear assembly > assembly factor (NOP4)
Identifier: 17.1.2.2.1.2
Parent bin: Protein biosynthesis > ribosome biogenesis > large ribosomal subunit (LSU) > LSU processome > pre-60S ribosomal subunit nuclear assembly
